Aminoacyl-tRNA synthetases in Massilistercora timonensis Marseille-P3756

Genome GCF_900312975.1 (Clostridia); 19 of 26 orthologous groups present.

- AlaS, Alanyl-tRNA synthetase (COG0013; EC 6.1.1.7): C9996_RS01580 (WP_106788433.1, 879 aa), C9996_RS13435 (WP_106790417.1, 391 aa)
- AsnS, Aspartyl/asparaginyl-tRNA synthetase (COG0017; EC 6.1.1.22): C9996_RS08310 (WP_106789519.1, 463 aa)
- ArgS, Arginyl-tRNA synthetase (COG0018; EC 6.1.1.19): C9996_RS13430 (WP_106790416.1, 588 aa)
- AspS, Aspartyl-tRNA synthetase (COG0173; EC 6.1.1.12): C9996_RS12975 (WP_106790335.1, 598 aa)
- CysS, Cysteinyl-tRNA synthetase (COG0215; EC 6.1.1.16): C9996_RS13485 (WP_106790425.1, 468 aa)
- GRS1, Glycyl-tRNA synthetase (COG0423; EC 6.1.1.14): C9996_RS11345 (WP_106790580.1, 463 aa)
- HisS, Histidyl-tRNA synthetase (COG0124; EC 6.1.1.21): C9996_RS12970 (WP_197710832.1, 423 aa)
- IleS, Isoleucyl-tRNA synthetase (COG0060; EC 6.1.1.5): C9996_RS08170 (WP_106789495.1, 1049 aa)
- LeuS, Leucyl-tRNA synthetase (COG0495; EC 6.1.1.4): C9996_RS02995 (WP_106788716.1, 809 aa)
- LysU, Lysyl-tRNA synthetase (class II) (COG1190; EC 6.1.1.6): C9996_RS09020 (WP_106789641.1, 644 aa)
- MetG, Methionyl-tRNA synthetase (COG0143; EC 6.1.1.10): C9996_RS08235 (WP_278309163.1, 645 aa)
- PheS, Phenylalanyl-tRNA synthetase alpha subunit (COG0016; EC 6.1.1.20): C9996_RS11025 (WP_106790572.1, 339 aa)
- PheT, Phenylalanyl-tRNA synthetase beta subunit (COG0072; EC 6.1.1.20): C9996_RS11030 (WP_106789993.1, 806 aa)
- ProS, Prolyl-tRNA synthetase (COG0442; EC 6.1.1.15): C9996_RS08375 (WP_106789532.1, 479 aa)
- SerS, Seryl-tRNA synthetase (COG0172; EC 6.1.1.11): C9996_RS07205 (WP_106789379.1, 429 aa)
- TrpS, Tryptophanyl-tRNA synthetase (COG0180; EC 6.1.1.2): C9996_RS01400 (WP_106788389.1, 334 aa)
- TyrS, Tyrosyl-tRNA synthetase (COG0162; EC 6.1.1.1): C9996_RS03880 (WP_106788820.1, 407 aa)
- ThrS, Threonyl-tRNA synthetase (COG0441; EC 6.1.1.3): C9996_RS13555 (WP_106790435.1, 641 aa)
- ValS, Valyl-tRNA synthetase (COG0525; EC 6.1.1.9): C9996_RS09310 (WP_106789695.1, 885 aa)
Not found in this genome: GatA (COG0154), GatB (COG0064), GatC (COG0721), GlyS (COG0751), GlyQ (COG0752), LysS (COG1384), SepRS (COG2024)
